ccrgem Chondrus 1.3: jasmonic acid biosynthesis
Organism: Chondrus crispus
13 reactions and 17 genes.

- oxygen + 3-oxo-2-(cis-2'-pentenyl)-cyclopentane-1-octanoyl-CoA -> hydrogen peroxide + 3-oxo-2-(cis-2'-pentenyl)-cyclopentane-1-octa-2-enoyl-CoA in the cytosol. acyl-CoA oxidase, encoded by (CHC_T00008400001_1) or (CHC_T00007910001_1) or (CHC_T00008478001_1) or (CHC_T00009531001_1) or (CHC_T00008935001_1) or (CHC_T00009142001_1) or (CHC_T00008400001) or (CHC_T00009531001) or (CHC_T00008935001) or (CHC_T00009142001).
- 3-oxo-2-(cis-2'-pentenyl)-cyclopentane-1-octa-2-enoyl-CoA + H2O -> OPC8-3-hydroxyacyl-CoA in the cytosol. RXN-10697, encoded by (CHC_T00009349001_1) or (CHC_T00009110001_1) or (CHC_T00009422001_1) or (CHC_T00009190001_1).
- OPC8-3-hydroxyacyl-CoA + NAD+ -> OPC8-3-ketoacyl-CoA + H+ + NADH in the cytosol. RXN-10698, encoded by (CHC_T00009349001_1) or (CHC_T00008557001_1) or (CHC_T00009422001_1).
- CoA + OPC8-3-ketoacyl-CoA -> OPC6-CoA + acetyl-CoA in the cytosol. RXN-10699, encoded by (CHC_T00009349001_1) or (CHC_T00009422001_1).
- OPC6-CoA + oxygen -> hydrogen peroxide + OPC6-trans-2-enoyl-CoA in the cytosol. acyl-CoA oxidase, encoded by (CHC_T00008400001_1) or (CHC_T00007910001_1) or (CHC_T00008478001_1) or (CHC_T00009531001_1) or (CHC_T00008935001_1) or (CHC_T00009142001_1) or (CHC_T00008400001) or (CHC_T00009531001) or (CHC_T00008935001) or (CHC_T00009142001).
- OPC6-trans-2-enoyl-CoA + H2O -> OPC6-3-hydroxyacyl-CoA in the cytosol. RXN-10704, encoded by (CHC_T00009190001_1) or (CHC_T00009110001_1) or (CHC_T00009349001_1) or (CHC_T00009422001_1).
- OPC6-3-hydroxyacyl-CoA + NAD+ -> H+ + NADH + OPC6-3-ketoacyl-CoA in the cytosol. RXN-10702, encoded by (CHC_T00009349001_1) or (CHC_T00008557001_1) or (CHC_T00009422001_1).
- CoA + OPC6-3-ketoacyl-CoA -> acetyl-CoA + OPC4-CoA in the cytosol. RXN-10700, encoded by (CHC_T00009349001_1) or (CHC_T00009422001_1).
- oxygen + OPC4-CoA -> OPC4-trans-2-enoyl-CoA + hydrogen peroxide in the cytosol. acyl-CoA oxidase, encoded by (CHC_T00008400001_1) or (CHC_T00007910001_1) or (CHC_T00008478001_1) or (CHC_T00009531001_1) or (CHC_T00008935001_1) or (CHC_T00009142001_1) or (CHC_T00008400001) or (CHC_T00009531001) or (CHC_T00008935001) or (CHC_T00009142001).
- H2O + OPC4-trans-2-enoyl-CoA -> OPC4-3-hydroxyacyl-CoA in the cytosol. RXN-10705, encoded by (CHC_T00009190001_1) or (CHC_T00009110001_1) or (CHC_T00009349001_1) or (CHC_T00009422001_1).
- OPC4-3-hydroxyacyl-CoA + NAD+ -> NADH + OPC4-3-ketoacyl-CoA + H+ in the cytosol. RXN-10703, encoded by (CHC_T00009349001_1) or (CHC_T00008557001_1) or (CHC_T00009422001_1).
- CoA + OPC4-3-ketoacyl-CoA -> jasmonoyl-CoA + acetyl-CoA in the cytosol. RXN-10701, encoded by (CHC_T00009349001_1) or (CHC_T00009422001_1).
- α-linolenate + oxygen -> 13(S)-HPOTE in the cytosol. Lipoxygenase, encoded by (CHC_T00008739001) or (CHC_T00008739001_1).

Genes: CHC_T00009190001_1, CHC_T00009110001_1, CHC_T00009349001_1, CHC_T00009422001_1, CHC_T00008557001_1, CHC_T00008400001_1, CHC_T00007910001_1, CHC_T00008478001_1, CHC_T00009531001_1, CHC_T00008935001_1, CHC_T00009142001_1, CHC_T00008400001, CHC_T00009531001, CHC_T00008935001, CHC_T00009142001, CHC_T00008739001, CHC_T00008739001_1